Acarbose and validamycin biosynthesis - Pseudomonas muyukensis
KEGG pathway pmuy00525
Organism: Pseudomonas muyukensis (Prokaryotes > Bacteria > other Gammaproteobacteria > Pseudomonas)
Derived from the reference map by orthology, which does not show that the pathway is active here.
Class: Metabolism > Biosynthesis of other secondary metabolites

[Reactions]
- D-Glucose 1-phosphate => dTDP-glucose. dTTP + D-Glucose 1-phosphate <=> Diphosphate + dTDP-glucose (R02328, EC 2.7.7.24). Catalysed by glucose-1-phosphate thymidylyltransferase: rfbA (KSS95_01840).
- dTDP-glucose => dTDP-4-oxo-6-deoxy-D-glucose. dTDP-glucose <=> dTDP-4-oxo-6-deoxy-D-glucose + H2O (R06513, EC 4.2.1.46). Catalysed by dTDP-glucose 4,6-dehydratase: rfbB (KSS95_01835).
